Pathway: Valine, leucine and isoleucine biosynthesis - Pseudomyxococcus flavus
KEGG pathway pfly00290
Organism: Pseudomyxococcus flavus (Prokaryotes > Bacteria > Myxococcota > Pseudomyxococcus)
Projected from a reference pathway through KEGG orthologs, so not all of it need apply to this organism.
Only part of this genome's gene assignments is listed here.
Class: Metabolism > Amino acid metabolism

Reactions:
  L-Threonine => 2-Oxobutanoate. L-Threonine <=> 2-Oxobutanoate + Ammonia (R00996, EC 4.3.1.19). Catalysed by threonine dehydratase: ilvA (VZL07_05775).
